Transport, Outer Membrane in Sphingobium czechense LL01
Subsystem of EMBL GEMs Sphingobium czechense LL01, a genome-scale metabolic model of Sphingobium czechense LL01. It holds 26 reactions and 16 genes.
The model file names no subsystems; reactions are grouped by the subsystem or pathway that their identifiers have in BiGG, VMH, KEGG or MetaCyc, so a group may be only a fragment of its pathway.

- 1,4-alpha-D-glucan [extracellular space] => 1,4-alpha-D-glucan [periplasm]. 1,4-alpha-D-glucan transport via diffusion (extracellular to periplasm) irreversible (EC 2.4.1.161), no gene assigned.
- 3,4-Dihydroxybenzoate [extracellular space] <=> 3,4-Dihydroxybenzoate [periplasm]. 3,4DHBZt2, no gene assigned.
- 3-Methylbutanoic acid [extracellular space] <=> 3-Methylbutanoic acid [periplasm]. 3-methylbutanoic acid transport via diffusion (extracellular to periplasm), encoded by WP_066599361.1 or WP_066607368.1.
- 4-Hydroxybenzoate [extracellular space] <=> 4-Hydroxybenzoate [periplasm]. 4-Hydroxybenzoate transport (extracellular), encoded by WP_066599361.1 or WP_066607368.1.
- Arsenate [extracellular space] <=> Arsenate [periplasm]. Arsenate transporter (extracellular to periplasm), encoded by WP_066599361.1 or WP_066607368.1.
- Benzyl alcohol [periplasm] <=> Benzyl alcohol [extracellular space]. Benzyl alcohol transport via diffusion (extraorganism to periplasm), encoded by WP_066599361.1 or WP_066607368.1.
- Benzoate [extracellular space] <=> Benzoate [periplasm]. Benzoate transport via diffusion (extracellular to periplasm), encoded by WP_066599361.1 or WP_066607368.1.
- Dodecanoate (n-C12:0) [extracellular space] => Dodecanoate (n-C12:0) [periplasm]. Fatty acid (dodecanoate) transport via facilitated irreversible diffusion (extracellular to periplasm), encoded by WP_066607198.1.
- Fe-enterobactin [extracellular space] + H+ [periplasm] => H+ [cytosol] + Fe-enterobactin [periplasm]. Fe-enterobactin transport via ton system (extracellular), encoded by (WP_066606862.1 and WP_066607012.1 and WP_066607014.1 and WP_066609231.1) or (WP_066606862.1 and WP_066607012.1 and WP_066607014.1 and WP_082679019.1).
- Hexadecanoate (n-C16:0) [extracellular space] => Hexadecanoate (n-C16:0) [periplasm]. Hexadecanoate transport via facilitated irreversible diffusion (extracellular to periplasm), encoded by WP_066607198.1.
- Hexadecenoate (n-C16:1) [extracellular space] => Hexadecenoate (n-C16:1) [periplasm]. Hexadecenoate transport via facilitated irreversible diffusion (extracellular to periplasm), encoded by WP_066607198.1.
- 4-Hydroxyphenylacetate [extracellular space] <=> 4-Hydroxyphenylacetate [periplasm]. 4-hydroxyphenylacetate transport via diffusion (extracellular to periplasm), encoded by WP_066609113.1.
- Isobutyrate [extracellular space] <=> Isobutyrate [periplasm]. Isobutyrate transport via diffusion (extracellular to periplasm), encoded by WP_066599361.1 or WP_066607368.1.
- Octadecanoate (n-C18:0) [extracellular space] => Octadecanoate (n-C18:0) [periplasm]. Octadecanoate transport via facilitated irreversible diffusion (extracellular to periplasm), encoded by WP_066607198.1.
- Octadecenoate (n-C18:1) [extracellular space] => Octadecenoate (n-C18:1) [periplasm]. Octadecenoate (n-C18:1) transport via facilitated irreversible diffusion (extracellular to periplasm), encoded by WP_066607198.1.
- Oxalate [extracellular space] <=> Oxalate [periplasm]. Oxalate:Formate antiporter (extracellular to periplasm), encoded by WP_066599361.1 or WP_066607368.1.
- H+ [periplasm] + Salmochelin-S4-Fe-III [extracellular space] => H+ [cytosol] + Salmochelin-S4-Fe-III [periplasm]. Salmochelin S4 Fe III transport via ton system extracellular, encoded by (WP_066602682.1 and WP_066606862.1 and WP_066607012.1 and WP_066607014.1) or (WP_066603340.1 and WP_066606862.1 and WP_066607012.1 and WP_066607014.1) or (WP_066605061.1 and WP_066606862.1 and WP_066607012.1 and WP_066607014.1) or (WP_066606862.1 and WP_066607012.1 and WP_066607014.1 and WP_066609231.1) or (WP_066606862.1 and WP_066607012.1 and WP_066607014.1 and WP_082679019.1).
- Toluene [extracellular space] <=> Toluene [periplasm]. Toluene  outer membrane porin transport, encoded by WP_066599361.1 or WP_066607368.1.
- Tetradecanoate (n-C14:0) [extracellular space] => Tetradecanoate (n-C14:0) [periplasm]. Tetradecanoate transport via facilitated irreversible diffusion (extracellular to periplasm), encoded by WP_066607198.1.
- Tetradecenoate (n-C14:1) [extracellular space] => Tetradecenoate (n-C14:1) [periplasm]. Tetradecenoate transport via facilitated irreversible diffusion (extracellular to periplasm), encoded by WP_066607198.1.
- Vanillin [extracellular space] <=> Vanillin [periplasm]. Vanillin transport via diffusion  extracellular to periplasm, no gene assigned.
- Vanillate [extracellular space] <=> Vanillate [periplasm]. Vanillate transport via diffusion  extracellular to periplasm, no gene assigned.
- Novobiocin [extracellular space] <=> Novobiocin [periplasm]. Novobiocin transport via diffusion (extracellular to periplasm), spontaneous (no gene).
- H+ [periplasm] + Novobiocin [periplasm] => H+ [cytosol] + Novobiocin [extracellular space]. Novobiocin transport via TolC system, encoded by (WP_066600662.1 and WP_066601797.1 and WP_066601799.1) or (WP_066600662.1 and WP_066601797.1 and WP_066608151.1).
- Rifampin [extracellular space] <=> Rifampin [periplasm]. Rifampin transport via diffusion (extracellular to periplasm), spontaneous (no gene).
- H+ [periplasm] + Rifampin [periplasm] => H+ [cytosol] + Rifampin [extracellular space]. Rifampin transport via TolC system, encoded by (WP_066600662.1 and WP_066601797.1 and WP_066601799.1) or (WP_066600662.1 and WP_066601797.1 and WP_066608151.1).

Genes: WP_066599361.1, WP_066607368.1, WP_066607198.1, WP_066606862.1, WP_066607012.1, WP_066607014.1, WP_066609231.1, WP_082679019.1, WP_066609113.1, WP_066600662.1, WP_066601797.1, WP_066601799.1, WP_066608151.1, WP_066602682.1, WP_066603340.1, WP_066605061.1